L-proline biosynthesis in Herbaspirillum aquaticum

Class: Amino-acid biosynthesis. Proteins placed by automatic annotation (unreviewed entries).

Sub-pathway: L-glutamate 5-semialdehyde from L-glutamate
Step 1 of 2: glutamate 5-kinase (EC 2.7.2.11). Genes: proB (CEJ45_17230, A0A225SSC3)
  L-glutamate + ATP = L-glutamyl 5-phosphate + ADP [RHEA:14877]
Step 2 of 2: glutamate-5-semialdehyde dehydrogenase (EC 1.2.1.41). Genes: proA (CEJ45_18075, A0A225SPZ5)
  L-glutamate 5-semialdehyde + phosphate + NADP(+) = L-glutamyl 5-phosphate + NADPH + H(+) [RHEA:19541]

Sub-pathway: L-proline from L-glutamate 5-semialdehyde
Step 1 of 1: pyrroline-5-carboxylate reductase (EC 1.5.1.2). Genes: proC (CEJ45_13895, A0A225STX2)
  L-proline + NAD(+) = (S)-1-pyrroline-5-carboxylate + NADH + 2 H(+) [RHEA:14105]
  L-proline + NADP(+) = (S)-1-pyrroline-5-carboxylate + NADPH + 2 H(+) [RHEA:14109]
